Glycolysis in Nitrosomonas stercoris

Class: Carbohydrate degradation. Proteins placed by automatic annotation (unreviewed entries).

Sub-pathway: D-glyceraldehyde 3-phosphate and glycerone phosphate from D-glucose
Step 2 of 4: glucose-6-phosphate isomerase (EC 5.3.1.9). Genes: pgi (Nstercoris_01870, A0A4Y1YP54)
  alpha-D-glucose 6-phosphate = beta-D-fructose 6-phosphate [RHEA:11816]
Step 3 of 4: diphosphate--fructose-6-phosphate 1-phosphotransferase (EC 2.7.1.90). Genes: pfp (Nstercoris_00062, A0A4Y1YLY3)
  beta-D-fructose 6-phosphate + diphosphate = beta-D-fructose 1,6-bisphosphate + phosphate + H(+) [RHEA:13613]
Step 4 of 4: fructose-bisphosphate aldolase (EC 4.1.2.13). Genes: Nstercoris_01666 (A0A4Y1YQS2)
  beta-D-fructose 1,6-bisphosphate = D-glyceraldehyde 3-phosphate + dihydroxyacetone phosphate [RHEA:14729]

Sub-pathway: D-glyceraldehyde 3-phosphate from glycerone phosphate
Step 1 of 1: triose-phosphate isomerase (EC 5.3.1.1). Genes: tpiA (Nstercoris_00635, A0A4Y1YJT2)
  D-glyceraldehyde 3-phosphate = dihydroxyacetone phosphate [RHEA:18585]

Sub-pathway: pyruvate from D-glyceraldehyde 3-phosphate
Step 2 of 5: phosphoglycerate kinase (EC 2.7.2.3). Genes: pgk (Nstercoris_01668, A0A4Y1YR58)
  (2R)-3-phosphoglycerate + ATP = (2R)-3-phospho-glyceroyl phosphate + ADP [RHEA:14801]
Step 3 of 5: phosphoglycerate mutase (2,3-diphosphoglycerate-dependent) (EC 5.4.2.11); phosphoglycerate mutase (2,3-diphosphoglycerate-independent) (EC 5.4.2.12). Genes: gpmA (Nstercoris_00636, A0A4Y1YNC3), gpmA (Nstercoris_00753, A0A4Y1YR60)
  (2R)-2-phosphoglycerate = (2R)-3-phosphoglycerate [RHEA:15901]
Step 4 of 5: phosphopyruvate hydratase (EC 4.2.1.11). Genes: eno (Nstercoris_00973, A0A4Y1YNY2)
  (2R)-2-phosphoglycerate = phosphoenolpyruvate + H2O [RHEA:10164]
Step 5 of 5: pyruvate kinase (EC 2.7.1.40). Genes: Nstercoris_01667 (A0A4Y1YMK9)
  pyruvate + ATP = phosphoenolpyruvate + ADP + H(+) [RHEA:18157]
